Organism: Punica granatum
Source: MapMan bin assignment (PLAZA 5.0)

Genes assigned to this bin (4):
PGR142G2103, PGR042G0995, PGR042G0482, PGR031G1297

MapMan bin: Photosynthesis > photophosphorylation > photosystem II > LHC-II complex > component LHCb1/2/3
Identifier: 1.1.1.1.1
Parent bin: Photosynthesis > photophosphorylation > photosystem II > LHC-II complex
